Organism: Rhodococcus erythropolis PR4. Proteins placed by automatic annotation (unreviewed entries).

Other members. Genes: pmt (RER_43700, C1A393)

Pathway: protein glycosylation (protein modification) in Rhodococcus erythropolis PR4.
